L-proline degradation into L-glutamate in Rhodoferax antarcticus ANT.BR

Class: Amino-acid degradation. Proteins placed by automatic annotation (unreviewed entries).

Sub-pathway: L-glutamate from L-proline
Step 2 of 2: L-glutamate gamma-semialdehyde dehydrogenase (EC 1.2.1.88); proline dehydrogenase (EC 1.5.5.2). Genes: BLL52_0849 (A0A1Q8YIH1)
  L-glutamate 5-semialdehyde + NAD(+) + H2O = L-glutamate + NADH + 2 H(+) [RHEA:30235]
  L-proline + a quinone = (S)-1-pyrroline-5-carboxylate + a quinol + H(+) [RHEA:23784]
